Protoporphyrin-IX biosynthesis in Colwellia demingiae

Class: Porphyrin-containing compound metabolism. Proteins placed by automatic annotation (unreviewed entries).

Sub-pathway: 5-aminolevulinate from L-glutamyl-tRNA(Glu)
Step 1 of 2: glutamyl-tRNA reductase (EC 1.2.1.70). Genes: hemA (ESZ36_12215, A0A5C6QGD5)
  (S)-4-amino-5-oxopentanoate + tRNA(Glu) + NADP(+) = L-glutamyl-tRNA(Glu) + NADPH + H(+) [RHEA:12344]
Step 2 of 2: glutamate-1-semialdehyde 2,1-aminomutase (EC 5.4.3.8). Genes: hemL (ESZ36_03480, A0A5C6QPR3)
  (S)-4-amino-5-oxopentanoate = 5-aminolevulinate [RHEA:14265]

Sub-pathway: coproporphyrinogen-III from 5-aminolevulinate
Step 1 of 4: porphobilinogen synthase (EC 4.2.1.24). Genes: hemB (ESZ36_15530, A0A5C6QC98)
  2 5-aminolevulinate = porphobilinogen + 2 H2O + H(+) [RHEA:24064]
Step 2 of 4: hydroxymethylbilane synthase (EC 2.5.1.61). Genes: hemC (ESZ36_21550, A0A5C6Q4S4)
  4 porphobilinogen + H2O = hydroxymethylbilane + 4 NH4(+) [RHEA:13185]
Step 3 of 4: uroporphyrinogen-III synthase (EC 4.2.1.75). Genes: ESZ36_21555 (A0A5C6Q528)
  hydroxymethylbilane = uroporphyrinogen III + H2O [RHEA:18965]
Step 4 of 4: uroporphyrinogen decarboxylase (EC 4.1.1.37). Genes: hemE (ESZ36_19150, A0A5C6Q7V5)
  uroporphyrinogen III + 4 H(+) = coproporphyrinogen III + 4 CO2 [RHEA:19865]

Sub-pathway: protoporphyrinogen-IX from coproporphyrinogen-III (AdoMet route)
Step 1 of 1: coproporphyrinogen dehydrogenase (EC 1.3.98.3). Genes: hemN (ESZ36_04400, A0A5C6QQL5), hemN (ESZ36_02035, A0A5C6QSV3)
  coproporphyrinogen III + 2 S-adenosyl-L-methionine = protoporphyrinogen IX + 2 5'-deoxyadenosine + 2 L-methionine + 2 CO2 [RHEA:15425]

Sub-pathway: protoporphyrinogen-IX from coproporphyrinogen-III (O2 route)
Step 1 of 1: coproporphyrinogen oxidase (EC 1.3.3.3). Genes: hemF (ESZ36_21090, A0A5C6Q4Z1)
  coproporphyrinogen III + O2 + 2 H(+) = protoporphyrinogen IX + 2 CO2 + 2 H2O [RHEA:18257]

Sub-pathway: protoporphyrin-IX from protoporphyrinogen-IX
Step 1 of 1. Genes: hemJ (ESZ36_03460, A0A5C6QR55)
  protoporphyrinogen IX + 3 A = protoporphyrin IX + 3 AH2 [RHEA:62000]
